LOC103323282 targets
Prunus mume, PlantRegMap

Product: squamosa promoter-binding-like protein 1
Method: promoter motif matches that lie in conserved elements or pass the FunTFBS conservation filter

Targets with a functional binding site (FunTFBS) (2):
LOC103334360, LOC103341430

Targets with a motif in a conserved element (45):
LOC103321552, LOC103336806, rpl33, LOC103320110, LOC103322915, LOC103330092, LOC103322039, LOC103335889, LOC103327959, LOC103334269, LOC103326196, LOC103335805, LOC103333110, LOC103337601, LOC103328334, LOC103334633, LOC103344304, LOC103329535, LOC103341672, LOC103331439, LOC103320051, LOC103321079, LOC103333013, LOC103337546, LOC103320283,
LOC103333711, LOC103320344, LOC103343484, LOC103318737, LOC103328576, LOC103320052, LOC103322247, LOC103323830, LOC103336990, LOC103334011, LOC103327652, LOC103336039, LOC103334410, LOC103334010, LOC103319940, LOC103340590, LOC103333501, LOC103332170, LOC103331606, LOC103333353
